Organism: Solanum tuberosum
Source: MapMan bin assignment (Mercator4 v7, UniTato)

Genes assigned to this bin (1):
- Soltu.DM.01G029580

MapMan bin: Cell division > DNA replication > maturation > auxiliary factor *(JHS1/DNA2)
Identifier: 12.1.4.4
Parent bin: Cell division > DNA replication > maturation
